Pediococcus pentosaceus RS-1
============================

Carbohydrate-active enzymes of this genome, by CAZy family (locus or protein name [GenBank protein]).
Taxonomy ID: 1255
Lineage: cellular organisms; Bacteria; Bacillati; Bacillota; Bacilli; Lactobacillales; Lactobacillaceae; Pediococcus
Glycoside Hydrolases (GH) in 18 proteins; GlycosylTransferases (GT) in 23 proteins; Carbohydrate Esterases (CE) in 2 proteins; Carbohydrate-Binding Modules (CBM) in 5 proteins

GH1
  AB1O90_00545 [XDA51700.1]
  AB1O90_01430 [XDA51864.1]
  AB1O90_02870 [XDA52135.1]
  AB1O90_07590 [XDA51367.1]
  AB1O90_08450 [XDA51532.1]
GH2
  AB1O90_01045 [XDA51792.1]
GH13
  AB1O90_08595 (TreC) [XDA51559.1]
GH25
  AB1O90_02910 [XDA52142.1]
  AB1O90_04240 [XDA52373.1]
GH31
  AB1O90_00930 (YicI) [XDA51770.1]
GH65
  AB1O90_04730 [XDA50840.1]
GH73
  AB1O90_02270 [XDA52024.1]
  AB1O90_06455 [XDA51160.1]
GH123
  AB1O90_07565 [XDA51362.1]
GH126
  AB1O90_01610 [XDA51899.1]
GH127
  AB1O90_00780 [XDA51742.1]
GH170
  AB1O90_01170 [XDA51817.1]
GT2
  AB1O90_01625 [XDA51902.1]
  AB1O90_07620 [XDA51373.1]
  AB1O90_08085 [XDA51463.1]
  AB1O90_07630 [XDA51375.1]
  AB1O90_00540 [XDA51699.1]
  AB1O90_08090 [XDA51464.1]
  AB1O90_00640 [XDA51716.1]
GT4
  AB1O90_01140 [XDA51811.1]
  AB1O90_03040 [XDA52167.1]
  AB1O90_00335 [XDA51665.1]
  AB1O90_03035 [XDA52166.1]
  AB1O90_01145 [XDA51812.1]
  AB1O90_02800 (Cps2T) [XDA52425.1]
GT8+GT8
  AB1O90_01100 [XDA51803.1]
GT26
  AB1O90_07210 [XDA51302.1]
GT28
  AB1O90_05535 (MurG) [XDA50994.1]
GT51
  AB1O90_03330 [XDA52428.1]
  AB1O90_04550 [XDA50806.1]
GT113
  AB1O90_02815 [XDA52125.1]
GT119
  AB1O90_06150 [XDA51101.1]
  AB1O90_05380 [XDA50965.1]
GT125
  AB1O90_02820 (fragment) [XDA52126.1]
GTnc
  AB1O90_02810 [XDA52124.1]
CE9
  AB1O90_07220 (NagA) [XDA51304.1]
  AB1O90_08340 (NagA) [XDA51510.1]
CBM50
  AB1O90_00150 [XDA51629.1]
  AB1O90_05010 [XDA50893.1]
  AB1O90_06360 [XDA51141.1]
CBM50+CBM50
  AB1O90_05420 [XDA50973.1]
CBM50+GHnc
  AB1O90_06365 [XDA51142.1]